# Biosynthesis of various alkaloids - Bordetella flabilis
KEGG pathway bfz00996
Organism: Bordetella flabilis (Prokaryotes > Bacteria > Betaproteobacteria > Bordetella)
The steps and any description are KEGG's general ones. This genome's genes are matched to them by orthology.
Class: Metabolism > Biosynthesis of other secondary metabolites

## Reactions
Feruloyl-CoA => 4-Hydroxy-3-methoxyphenyl-beta-hydroxypropanoyl-CoA. Feruloyl-CoA + H2O <=> 4-Hydroxy-3-methoxyphenyl-beta-hydroxypropanoyl-CoA (R05772, EC 4.1.2.61). Catalysed by feruloyl-CoA hydratase/lyase: BAU07_13705, BAU07_13710.
4-Hydroxy-3-methoxyphenyl-beta-hydroxypropanoyl-CoA <=> 4-Hydroxy-3-methoxy-benzaldehyde + Acetyl-CoA (R05773, EC 4.1.2.61). Catalysed by feruloyl-CoA hydratase/lyase: BAU07_13705, BAU07_13710.
